MapMan bin: Cell wall organisation > sporopollenin > export
Species: Chenopodium quinoa
Database: MapMan bin assignment (PLAZA 5.0)
Identifier: 21.8.2
Parent bin: Cell wall organisation > sporopollenin
Child terms with annotated genes: Cell wall organisation > sporopollenin > export > sporopollenin precursor exporter (2)

Cell wall organisation > sporopollenin > export > sporopollenin precursor exporter (2):
- AUR62035671
- LOC110706741 (ABC transporter G family member 26-like)
